UDP-N-acetyl-alpha-D-glucosamine biosynthesis in Pantoea vagans

Class: Nucleotide-sugar biosynthesis. Proteins placed by automatic annotation (unreviewed entries).

Sub-pathway: UDP-N-acetyl-alpha-D-glucosamine from N-acetyl-alpha-D-glucosamine 1-phosphate
Step 1 of 1: UDP-N-acetylglucosamine diphosphorylase (EC 2.7.7.23); glucosamine-1-phosphate N-acetyltransferase (EC 2.3.1.157). Genes: glmU (LK04_18970, A0A0U3UWM9)
  N-acetyl-alpha-D-glucosamine 1-phosphate + UTP + H(+) = UDP-N-acetyl-alpha-D-glucosamine + diphosphate [RHEA:13509]
  alpha-D-glucosamine 1-phosphate + acetyl-CoA = N-acetyl-alpha-D-glucosamine 1-phosphate + CoA + H(+) [RHEA:13725]
